Photosynthesis > photophosphorylation > chlororespiration > NADH dehydrogenase-like (NDH) complex > subcomplex B > component PnsB1/NDF1
Avicennia marina, MapMan bin assignment (PLAZA 5.0)

Identifier: 1.1.8.1.3.1
Parent bin: Photosynthesis > photophosphorylation > chlororespiration > NADH dehydrogenase-like (NDH) complex > subcomplex B

Genes assigned to this bin (1):
- MSTRG.11181
